L-threonine biosynthesis in Flavobacterium aciduliphilum

Class: Amino-acid biosynthesis. Proteins placed by automatic annotation (unreviewed entries).

Sub-pathway: L-threonine from L-aspartate
Step 1 of 5: aspartate kinase (EC 2.7.2.4). Genes: CLV55_10449 (A0A328YGL4)
  L-aspartate + ATP = 4-phospho-L-aspartate + ADP [RHEA:23776]
Step 1 of 5: aspartate kinase (EC 2.7.2.4); homoserine dehydrogenase (EC 1.1.1.3). Genes: CLV55_103232 (A0A328YIG1)
  L-aspartate + ATP = 4-phospho-L-aspartate + ADP [RHEA:23776]
  L-homoserine + NAD(+) = L-aspartate 4-semialdehyde + NADH + H(+) [RHEA:15757]
  L-homoserine + NADP(+) = L-aspartate 4-semialdehyde + NADPH + H(+) [RHEA:15761]
Step 2 of 5: aspartate-semialdehyde dehydrogenase (EC 1.2.1.11). Genes: asd (CLV55_106103, A0A328YIC5)
  L-aspartate 4-semialdehyde + phosphate + NADP(+) = 4-phospho-L-aspartate + NADPH + H(+) [RHEA:24284]
Step 4 of 5: homoserine kinase (EC 2.7.1.39). Genes: thrB (CLV55_103233, A0A328YIW5)
  L-homoserine + ATP = O-phospho-L-homoserine + ADP + H(+) [RHEA:13985]
Step 5 of 5: threonine synthase (EC 4.2.3.1). Genes: CLV55_103234 (A0A328YK62)
  O-phospho-L-homoserine + H2O = L-threonine + phosphate [RHEA:10840]
